# Aig1
Organism: Rattus norvegicus (translated from human by orthology)
Evidence: text mining, prediction, high-throughput screens or automatic expansion of pathway diagrams; not curated as such by hand
Identifier: A0A8I6ABV0

Text-mined or predicted regulation:
1. Transcription factors without a cited paper, each regulates transcription of Aig1: A0A8I5ZMQ8, Foxa1 [ENCODE-distal, PAZAR, DoRothEA confidence D]; A6IUK8, A6KIC0, Bmal1, Epas1, Ikzf1, Mafg, Tgif2, Zeb2, Zfp318 [ReMap, DoRothEA confidence D]; A6IXY6, A6K7B1, A6KID6, Batf, Bhlhe40, Cebpb, E2f6, Ebf1, Ep300, Jun, Jund, Rad21, Rxra, Sp1, Tbp [ENCODE-distal]; A6KC47, Esr1, Fos, Gata2, Gata3, Prdm14, Tfap2c, Tp53, Zfp263 [PAZAR, DoRothEA confidence D]; Hnf4a [ENCODE-distal, PAZAR, ReMap, DoRothEA confidence B]; Maff [ENCODE-distal, ENCODE-proximal]